A KEGG organism pathway
Organism: Mixta intestinalis (Prokaryotes > Bacteria > Enterobacteria > Mixta)
Projected from a reference pathway through KEGG orthologs, so not all of it need apply to this organism.

[Reactions]
L-Asparagine => L-Aspartate. L-Asparagine + H2O <=> L-Aspartate + Ammonia (R00485, EC 3.5.1.1). Catalysed by L-asparaginase: ansA (C7M51_01479); L-asparaginase / beta-aspartyl-peptidase: iaaA (C7M51_00680).
3-Cyano-L-alanine => gamma-Glutamyl-beta-cyanoalanine. 3-Cyano-L-alanine + L-Glutamate <=> gamma-Glutamyl-beta-cyanoalanine + H2O (R03970, EC 2.3.2.2). Catalysed by gamma-glutamyltranspeptidase / glutathione hydrolase: ggt (C7M51_03792).
3-Aminopropiononitrile => gamma-Glutamyl-beta-aminopropiononitrile. 3-Aminopropiononitrile + L-Glutamate <=> gamma-Glutamyl-beta-aminopropiononitrile + H2O (R03971, EC 2.3.2.2). Catalysed by gamma-glutamyltranspeptidase / glutathione hydrolase: ggt.
Dhurrin => (S)-4-Hydroxymandelonitrile. Dhurrin + H2O <=> (S)-4-Hydroxymandelonitrile + beta-D-Glucose (R10035, EC 3.2.1.21). Catalysed by beta-glucosidase: bglB_1 (C7M51_01429), C7M51_00646, C7M51_00488, C7M51_02431.
Glycine <=> L-Serine. 5,10-Methylenetetrahydrofolate + Glycine + H2O <=> Tetrahydrofolate + L-Serine (R00945, EC 2.1.2.1). Catalysed by glycine hydroxymethyltransferase: glyA1 (C7M51_02371).
Prunasin => Mandelonitrile. Prunasin + H2O <=> Mandelonitrile + D-Glucose (R02558, EC 3.2.1.21). Catalysed by beta-glucosidase: bglB_1, C7M51_00646, C7M51_00488, C7M51_02431.
Amygdalin => Prunasin. Prunasin + D-Glucose <=> Amygdalin + H2O (R02985, EC 3.2.1.21). Catalysed by beta-glucosidase: bglB_1, C7M51_00646, C7M51_00488, C7M51_02431.
Lotaustralin => (2R)-2-Hydroxy-2-methylbutanenitrile. Lotaustralin + H2O <=> (2R)-2-Hydroxy-2-methylbutanenitrile + beta-D-Glucose (R10039, EC 3.2.1.21). Catalysed by beta-glucosidase: bglB_1, C7M51_00646, C7M51_00488, C7M51_02431.
Linamarin => Acetone cyanohydrin. Linamarin + H2O <=> Acetone cyanohydrin + beta-D-Glucose (R10040, EC 3.2.1.21). Catalysed by beta-glucosidase: bglB_1, C7M51_00646, C7M51_00488, C7M51_02431.

Name of this pathway: Cyanoamino acid metabolism - Mixta intestinalis
KEGG pathway mint00460
Class: Metabolism > Metabolism of other amino acids
